Organism: Thermomonas brevis. Proteins placed by automatic annotation (unreviewed entries).

Sub-pathway: L-homoserine from L-aspartate
Step 1 of 3: aspartate kinase (EC 2.7.2.4); homoserine dehydrogenase (EC 1.1.1.3). Genes: thrA (H9L17_02610, A0A7G9QUQ2)
  L-aspartate + ATP = 4-phospho-L-aspartate + ADP [RHEA:23776]
  L-homoserine + NAD(+) = L-aspartate 4-semialdehyde + NADH + H(+) [RHEA:15757]
  L-homoserine + NADP(+) = L-aspartate 4-semialdehyde + NADPH + H(+) [RHEA:15761]
Step 2 of 3: aspartate-semialdehyde dehydrogenase (EC 1.2.1.11). Genes: asd (H9L17_03455, A0A7G9QV46)
  L-aspartate 4-semialdehyde + phosphate + NADP(+) = 4-phospho-L-aspartate + NADPH + H(+) [RHEA:24284]
Step 3 of 3: homoserine dehydrogenase (EC 1.1.1.3). Genes: H9L17_05245 (A0A7G9QW20)
  L-homoserine + NAD(+) = L-aspartate 4-semialdehyde + NADH + H(+) [RHEA:15757]
  L-homoserine + NADP(+) = L-aspartate 4-semialdehyde + NADPH + H(+) [RHEA:15761]

Sub-pathway: L-methionine from L-homocysteine (MetE route)
Step 1 of 1: 5-methyltetrahydropteroyltriglutamate--homocysteine S-methyltransferase (EC 2.1.1.14). Genes: metE (H9L17_15080, A0A7G9QSY9)
  5-methyltetrahydropteroyltri-L-glutamate + L-homocysteine = tetrahydropteroyltri-L-glutamate + L-methionine [RHEA:21196]

Sub-pathway: L-methionine from L-homocysteine (MetH route)
Step 1 of 1: methionine synthase (EC 2.1.1.13). Genes: metH (H9L17_00085, A0A7G9QTF6)
  (6S)-5-methyl-5,6,7,8-tetrahydrofolate + L-homocysteine = (6S)-5,6,7,8-tetrahydrofolate + L-methionine [RHEA:11172]

Not placed at a step:
Other members. Genes: H9L17_12615 (A0A7G9QRP6)

Pathway: L-methionine biosynthesis via de novo pathway (amino-acid biosynthesis) in Thermomonas brevis.
